Clusters of the STRING functional association network
Organism: Streptomyces xanthophaeus
Each line gives the genes, then the name.

GCA_000725805_00194, GCA_000725805_00394, GCA_000725805_00740, GCA_000725805_00795, GCA_000725805_00956, GCA_000725805_01052, GCA_000725805_01082, GCA_000725805_03330, GCA_000725805_05181, GCA_000725805_05182, GCA_000725805_05990, GCA_000725805_05992, GCA_000725805_05994, GCA_000725805_06109, GCA_000725805_06110, GCA_000725805_06729, GCA_000725805_06730, GCA_000725805_06733 -> Mixed, incl. Peptidase family M1 domain, and Metalloaminopeptidase activity
GCA_000725805_00840, GCA_000725805_01990, GCA_000725805_04455, GCA_000725805_06622, GCA_000725805_06623 -> Thiolase, C-terminal domain, and 3-hydroxyacyl-CoA dehydrogenase, NAD binding domain
GCA_000725805_00194, GCA_000725805_00394, GCA_000725805_00740, GCA_000725805_00795, GCA_000725805_01052, GCA_000725805_01082, GCA_000725805_03330, GCA_000725805_05181, GCA_000725805_05182, GCA_000725805_05990, GCA_000725805_05992, GCA_000725805_05994 -> Mixed, incl. ERAP1-like C-terminal domain, and Metalloaminopeptidase activity
GCA_000725805_00194, GCA_000725805_00394, GCA_000725805_00740, GCA_000725805_00795, GCA_000725805_01052, GCA_000725805_01082 -> ERAP1-like C-terminal domain, and Glutathione biosynthetic process
GCA_000725805_03707, GCA_000725805_03708, GCA_000725805_03709, GCA_000725805_03710, GCA_000725805_07289, GCA_000725805_07290, GCA_000725805_07292, GCA_000725805_07295 -> Mixed, incl. The ASCH domain adopts a beta-barrel fold similar to that of the PUA domain. It is thought to function as an RNA-binding domain during coactivation, RNA-processing and possibly during prokaryotic translation regulation PUBMED:16322048., and Thioesterase-like superfamily
GCA_000725805_01298, GCA_000725805_01299, GCA_000725805_01301, GCA_000725805_01302, GCA_000725805_01303, GCA_000725805_01304 -> Mixed, incl. Fic/DOC family, and Lon protease (S16) C-terminal proteolytic domain
GCA_000725805_00164, GCA_000725805_00421, GCA_000725805_00422, GCA_000725805_00439, GCA_000725805_00546, GCA_000725805_00547, GCA_000725805_01051, GCA_000725805_01460, GCA_000725805_01530, GCA_000725805_01635, GCA_000725805_01636, GCA_000725805_01639, GCA_000725805_01640, GCA_000725805_01776, GCA_000725805_02149, GCA_000725805_02410, GCA_000725805_02412, GCA_000725805_02413, GCA_000725805_02428, GCA_000725805_03024, GCA_000725805_03742, GCA_000725805_03898, GCA_000725805_03984, GCA_000725805_03985, GCA_000725805_03986, GCA_000725805_04227, GCA_000725805_04289, GCA_000725805_04356, GCA_000725805_05079, GCA_000725805_05216, GCA_000725805_05663, GCA_000725805_05664, GCA_000725805_05665, GCA_000725805_05667, GCA_000725805_05727, GCA_000725805_05728, GCA_000725805_05729, GCA_000725805_05730, GCA_000725805_05731, GCA_000725805_05808, GCA_000725805_06049, GCA_000725805_06279, GCA_000725805_06317, GCA_000725805_06884, GCA_000725805_07277, GCA_000725805_07279, GCA_000725805_07280, GCA_000725805_07281 -> Mixed, incl. Mycothiol metabolic process, and DinB superfamily
GCA_000725805_00439, GCA_000725805_01051, GCA_000725805_01460, GCA_000725805_01530, GCA_000725805_01635, GCA_000725805_01636, GCA_000725805_01639, GCA_000725805_01640, GCA_000725805_01776, GCA_000725805_02149, GCA_000725805_02410, GCA_000725805_02412, GCA_000725805_02413, GCA_000725805_02428, GCA_000725805_03742, GCA_000725805_03898, GCA_000725805_03984, GCA_000725805_03985, GCA_000725805_03986, GCA_000725805_04227, GCA_000725805_04289, GCA_000725805_04356, GCA_000725805_05079, GCA_000725805_05727, GCA_000725805_05728, GCA_000725805_05729, GCA_000725805_05730, GCA_000725805_05731, GCA_000725805_05808, GCA_000725805_06279, GCA_000725805_06317, GCA_000725805_06884, GCA_000725805_07277, GCA_000725805_07279, GCA_000725805_07280, GCA_000725805_07281 -> Mixed, incl. Mycothiol metabolic process, and DinB superfamily
GCA_000725805_00439, GCA_000725805_01051, GCA_000725805_01460, GCA_000725805_01530, GCA_000725805_01776, GCA_000725805_02149, GCA_000725805_02410, GCA_000725805_02412, GCA_000725805_02413, GCA_000725805_02428, GCA_000725805_03742, GCA_000725805_03898, GCA_000725805_03984, GCA_000725805_03985, GCA_000725805_03986, GCA_000725805_04289, GCA_000725805_04356, GCA_000725805_05727, GCA_000725805_05728, GCA_000725805_05729, GCA_000725805_05730, GCA_000725805_05731, GCA_000725805_06279, GCA_000725805_06317, GCA_000725805_06884, GCA_000725805_07277, GCA_000725805_07279, GCA_000725805_07280, GCA_000725805_07281 -> Mixed, incl. Mycothiol metabolic process, and DinB superfamily
GCA_000725805_00439, GCA_000725805_01051, GCA_000725805_01460, GCA_000725805_01530, GCA_000725805_01776, GCA_000725805_02149, GCA_000725805_02428, GCA_000725805_03742, GCA_000725805_03898, GCA_000725805_04289, GCA_000725805_04356, GCA_000725805_05727, GCA_000725805_05728, GCA_000725805_05729, GCA_000725805_05730, GCA_000725805_05731, GCA_000725805_06279, GCA_000725805_06317, GCA_000725805_06884, GCA_000725805_07277, GCA_000725805_07279, GCA_000725805_07280, GCA_000725805_07281 -> Mixed, incl. Mycothiol metabolic process, and L-methylmalonyl-CoA metabolic process
GCA_000725805_00439, GCA_000725805_01051, GCA_000725805_01460, GCA_000725805_01530, GCA_000725805_01776, GCA_000725805_02149, GCA_000725805_02428, GCA_000725805_03742, GCA_000725805_03898, GCA_000725805_04289, GCA_000725805_04356, GCA_000725805_06279, GCA_000725805_06317, GCA_000725805_06884, GCA_000725805_07277, GCA_000725805_07279, GCA_000725805_07280, GCA_000725805_07281 -> Mixed, incl. Mycothiol biosynthetic process, and L-methylmalonyl-CoA metabolic process
GCA_000725805_01051, GCA_000725805_01776, GCA_000725805_06279, GCA_000725805_06317, GCA_000725805_06884, GCA_000725805_07277 -> Mycothiol biosynthetic process, and DSBA-like thioredoxin domain
GCA_000725805_00439, GCA_000725805_01460, GCA_000725805_01530, GCA_000725805_02149, GCA_000725805_02428, GCA_000725805_03742, GCA_000725805_03898, GCA_000725805_04289 -> L-methylmalonyl-CoA metabolic process, and DinB superfamily
GCA_000725805_05727, GCA_000725805_05728, GCA_000725805_05729, GCA_000725805_05730, GCA_000725805_05731 -> Mixed, incl. DNA-templated transcription, elongation, and GlcNAc-PI de-N-acetylase
GCA_000725805_01635, GCA_000725805_01636, GCA_000725805_01639, GCA_000725805_01640, GCA_000725805_04227, GCA_000725805_05079, GCA_000725805_05808 -> Mixed, incl. LysE type translocator, and TipAS antibiotic-recognition domain
GCA_000725805_00164, GCA_000725805_00421, GCA_000725805_00422, GCA_000725805_00546, GCA_000725805_00547, GCA_000725805_03024, GCA_000725805_05216, GCA_000725805_05663, GCA_000725805_05664, GCA_000725805_05665, GCA_000725805_05667, GCA_000725805_06049 -> Mixed, incl. Transglycosylase SLT domain, and TPR repeat
GCA_000725805_00164, GCA_000725805_00421, GCA_000725805_00422, GCA_000725805_00546, GCA_000725805_00547, GCA_000725805_03024 -> Mixed, incl. TPR repeat, and Transglycosylase SLT domain
GCA_000725805_05216, GCA_000725805_05663, GCA_000725805_05664, GCA_000725805_05665, GCA_000725805_05667, GCA_000725805_06049 -> Mixed, incl. Transglycosylase SLT domain, and AI-2E family transporter
GCA_000725805_01519, GCA_000725805_01520, GCA_000725805_01521, GCA_000725805_01526, GCA_000725805_05256, GCA_000725805_05258, GCA_000725805_05318, GCA_000725805_05319, GCA_000725805_07391, GCA_000725805_07392, GCA_000725805_07591 -> Mostly uncharacterized, incl. Xenobiotic export from cell, and F420H(2)-dependent quinone reductase
GCA_000725805_01519, GCA_000725805_01520, GCA_000725805_01521, GCA_000725805_01526, GCA_000725805_05318, GCA_000725805_05319 -> Mixed, incl. NAD dependent epimerase/dehydratase family, and Zinc-binding dehydrogenase
GCA_000725805_00451, GCA_000725805_02760, GCA_000725805_02761, GCA_000725805_02762, GCA_000725805_02763, GCA_000725805_02764, GCA_000725805_02765, GCA_000725805_02766, GCA_000725805_02767, GCA_000725805_02768, GCA_000725805_02769, GCA_000725805_02770, GCA_000725805_02771, GCA_000725805_02772, GCA_000725805_02773, GCA_000725805_02774, GCA_000725805_02971, GCA_000725805_02972, GCA_000725805_02973, GCA_000725805_02974, GCA_000725805_02975, GCA_000725805_02976, GCA_000725805_02978, GCA_000725805_02979, GCA_000725805_03012, GCA_000725805_03307, GCA_000725805_03449, GCA_000725805_03450, GCA_000725805_03451, GCA_000725805_03892, GCA_000725805_03893, GCA_000725805_03894, GCA_000725805_03895, GCA_000725805_03896, GCA_000725805_03897, GCA_000725805_05114, GCA_000725805_05421, GCA_000725805_05528, GCA_000725805_05529, GCA_000725805_05530, GCA_000725805_05592, GCA_000725805_07128, GCA_000725805_07129 -> Mixed, incl. Nickel cation binding, and Enzyme activator activity
GCA_000725805_02760, GCA_000725805_02761, GCA_000725805_02762, GCA_000725805_02763, GCA_000725805_02764, GCA_000725805_02765, GCA_000725805_02766, GCA_000725805_02767, GCA_000725805_02768, GCA_000725805_02769, GCA_000725805_02770, GCA_000725805_02771, GCA_000725805_02772, GCA_000725805_02773, GCA_000725805_02774, GCA_000725805_02971, GCA_000725805_02972, GCA_000725805_02973, GCA_000725805_02974, GCA_000725805_02975, GCA_000725805_02976, GCA_000725805_02978, GCA_000725805_02979, GCA_000725805_03012, GCA_000725805_03307, GCA_000725805_05114 -> Mixed, incl. Enzyme activator activity, and Protein maturation
GCA_000725805_02760, GCA_000725805_02761, GCA_000725805_02762, GCA_000725805_02763, GCA_000725805_02764, GCA_000725805_02765, GCA_000725805_02766, GCA_000725805_02768, GCA_000725805_02769, GCA_000725805_02770, GCA_000725805_02771, GCA_000725805_02772, GCA_000725805_02773 -> Mixed, incl. Protein maturation, and Ferredoxin hydrogenase activity
GCA_000725805_02760, GCA_000725805_02761, GCA_000725805_02762, GCA_000725805_02763, GCA_000725805_02764, GCA_000725805_02765, GCA_000725805_02766 -> Mixed, incl. Ferredoxin hydrogenase activity, and Enzyme activator activity
GCA_000725805_03042, GCA_000725805_03595, GCA_000725805_04752, GCA_000725805_05333, GCA_000725805_06512, GCA_000725805_06899 -> Enoyl-CoA hydratase/isomerase, and 3-hydroxyacyl-CoA dehydrogenase, C-terminal domain
GCA_000725805_02768, GCA_000725805_02769, GCA_000725805_02770, GCA_000725805_02771, GCA_000725805_02772, GCA_000725805_02773 -> ATPase complex, and Protein maturation
GCA_000725805_02971, GCA_000725805_02972, GCA_000725805_02973, GCA_000725805_02974, GCA_000725805_02975, GCA_000725805_02976, GCA_000725805_02978, GCA_000725805_03012, GCA_000725805_03307, GCA_000725805_05114 -> Mixed, incl. Receptor, and Homeobox
GCA_000725805_02971, GCA_000725805_02972, GCA_000725805_02973, GCA_000725805_02975, GCA_000725805_02976 -> Homeobox, and Hydrogenase maturation protease
GCA_000725805_00451, GCA_000725805_03449, GCA_000725805_03450, GCA_000725805_03451, GCA_000725805_03892, GCA_000725805_03893, GCA_000725805_03894, GCA_000725805_03895, GCA_000725805_03896, GCA_000725805_03897, GCA_000725805_05421, GCA_000725805_05528, GCA_000725805_05529, GCA_000725805_05530, GCA_000725805_05592, GCA_000725805_07128, GCA_000725805_07129 -> Urease activity, and Nickel insertion
GCA_000725805_03450, GCA_000725805_03892, GCA_000725805_03893, GCA_000725805_03894, GCA_000725805_03895, GCA_000725805_03896, GCA_000725805_03897, GCA_000725805_05421, GCA_000725805_05592, GCA_000725805_07128, GCA_000725805_07129 -> Urease activity, and Nickel insertion
GCA_000725805_03450, GCA_000725805_03897, GCA_000725805_05421, GCA_000725805_05592, GCA_000725805_07128, GCA_000725805_07129 -> Urease activity
GCA_000725805_03892, GCA_000725805_03893, GCA_000725805_03894, GCA_000725805_03895, GCA_000725805_03896 -> Nickel insertion, and Urease complex
GCA_000725805_00097, GCA_000725805_00098, GCA_000725805_00099, GCA_000725805_00101, GCA_000725805_00102, GCA_000725805_00103, GCA_000725805_00104, GCA_000725805_00106, GCA_000725805_00107, GCA_000725805_00108, GCA_000725805_00109, GCA_000725805_00112, GCA_000725805_00113, GCA_000725805_00304, GCA_000725805_00358, GCA_000725805_00373, GCA_000725805_01017, GCA_000725805_01018, GCA_000725805_01355, GCA_000725805_01492, GCA_000725805_01692, GCA_000725805_02286, GCA_000725805_02670, GCA_000725805_02671, GCA_000725805_02673, GCA_000725805_02784, GCA_000725805_02785, GCA_000725805_02838, GCA_000725805_02839, GCA_000725805_02871, GCA_000725805_03047, GCA_000725805_03048, GCA_000725805_03049, GCA_000725805_03050, GCA_000725805_03051, GCA_000725805_03052, GCA_000725805_03413, GCA_000725805_03414, GCA_000725805_03932, GCA_000725805_04009, GCA_000725805_04355, GCA_000725805_04814, GCA_000725805_05343, GCA_000725805_05344, GCA_000725805_05613, GCA_000725805_05614, GCA_000725805_06752, GCA_000725805_07394, GCA_000725805_07395, GCA_000725805_07429, GCA_000725805_07827 -> Mixed, incl. Carbonate dehydratase activity, and Ergothioneine metabolic process
GCA_000725805_00097, GCA_000725805_00098, GCA_000725805_00099, GCA_000725805_00101, GCA_000725805_00102, GCA_000725805_00103, GCA_000725805_00104, GCA_000725805_00106, GCA_000725805_00107, GCA_000725805_00108, GCA_000725805_00112, GCA_000725805_00113, GCA_000725805_00358, GCA_000725805_00373, GCA_000725805_01017, GCA_000725805_01018, GCA_000725805_01492, GCA_000725805_02286, GCA_000725805_02785, GCA_000725805_03047, GCA_000725805_03048, GCA_000725805_03049, GCA_000725805_03050, GCA_000725805_03051, GCA_000725805_03052, GCA_000725805_03413, GCA_000725805_04009, GCA_000725805_04814, GCA_000725805_05613, GCA_000725805_05614, GCA_000725805_07394, GCA_000725805_07395, GCA_000725805_07429, GCA_000725805_07827 -> Mixed, incl. Ergothioneine metabolic process, and Iron-sulfur cluster assembly
GCA_000725805_00097, GCA_000725805_00098, GCA_000725805_00099, GCA_000725805_00101, GCA_000725805_00102, GCA_000725805_00103, GCA_000725805_00104, GCA_000725805_00106, GCA_000725805_00107, GCA_000725805_00108, GCA_000725805_00112, GCA_000725805_00113, GCA_000725805_00358, GCA_000725805_04009, GCA_000725805_07429 -> Mixed, incl. Iron-sulfur cluster assembly, and Cysteine desulfurase activity
GCA_000725805_00101, GCA_000725805_00102, GCA_000725805_00103, GCA_000725805_00104, GCA_000725805_00106, GCA_000725805_00107, GCA_000725805_00108, GCA_000725805_00358, GCA_000725805_04009, GCA_000725805_07429 -> Iron-sulfur cluster assembly, and Cysteine desulfurase activity
GCA_000725805_00101, GCA_000725805_00102, GCA_000725805_00103, GCA_000725805_00104, GCA_000725805_00106 -> Iron-sulfur cluster assembly, and Cysteine desulfurase activity
GCA_000725805_01017, GCA_000725805_01018, GCA_000725805_01492, GCA_000725805_02286, GCA_000725805_02785, GCA_000725805_03049, GCA_000725805_03050, GCA_000725805_03051, GCA_000725805_03052, GCA_000725805_03413, GCA_000725805_04814, GCA_000725805_05613, GCA_000725805_05614, GCA_000725805_07827 -> Ergothioneine metabolic process, and Protein oxidation
GCA_000725805_01017, GCA_000725805_01018, GCA_000725805_01492, GCA_000725805_05613, GCA_000725805_05614 -> Protein oxidation, and Sulfatase
GCA_000725805_03049, GCA_000725805_03050, GCA_000725805_03051, GCA_000725805_03052, GCA_000725805_07827 -> Ergothioneine metabolic process
